Organism: Thioclava pacifica DSM 10166. Proteins placed by automatic annotation (unreviewed entries).

Member: glycerol-3-phosphate dehydrogenase [NAD(P)(+)] (EC 1.1.1.94); glycerol-3-phosphate dehydrogenase (NAD(+)) (EC 1.1.1.8). Genes: gpsA (TP2_05275, A0A074JCS5)
  sn-glycerol 3-phosphate + NAD(+) = dihydroxyacetone phosphate + NADH + H(+) [RHEA:11092]
  sn-glycerol 3-phosphate + NADP(+) = dihydroxyacetone phosphate + NADPH + H(+) [RHEA:11096]

Pathway: glycerophospholipid metabolism (membrane lipid metabolism) in Thioclava pacifica DSM 10166.
